KDO(2)-lipid A biosynthesis in Fulvimarina manganoxydans

Class: Glycolipid biosynthesis. Proteins placed by automatic annotation (unreviewed entries).

Other members. Genes: SAMN06297251_101343 (A0A1W1YIK7), acpP (SAMN06297251_10358, A0A1W1ZS22)
